Protein translocation > mitochondrion > outer mitochondrion membrane SAM insertion system > component Metaxin
Lolium perenne, MapMan bin assignment (PLAZA 5.0)

Identifier: 23.2.2.2
Parent bin: Protein translocation > mitochondrion > outer mitochondrion membrane SAM insertion system

Genes assigned to this bin (1):
- V3.Lp_chr7_0.1G1348
